# RNA processing > RNA modification > tRNA methylation > tRNA cytidine-methyltransferase (TRM4)

Organism: Cenchrus purpureus
Source: MapMan bin assignment (PLAZA 5.0)

Genes assigned to this bin (4):
- GWHGAORA047944
- GWHGAORA011776
- GWHGAORA036736
- GWHGAORA007820

Identifier: 16.5.7.9
Parent bin: RNA processing > RNA modification > tRNA methylation
